# Valine, leucine and isoleucine degradation - Aeromonas encheleia
KEGG pathway ael00280
Organism: Aeromonas encheleia (Prokaryotes > Bacteria > other Gammaproteobacteria > Aeromonas)
Derived from the reference map by orthology, which does not show that the pathway is active here.
Class: Metabolism > Amino acid metabolism

[Leucine degradation, leucine => acetoacetate + acetyl-CoA (module M00036, complete in this genome)]
1) L-Leucine <=> 4-Methyl-2-oxopentanoate. L-Leucine + 2-Oxoglutarate <=> 4-Methyl-2-oxopentanoate + L-Glutamate (R01090, EC 2.6.1.42). Catalysed by branched-chain amino acid aminotransferase: ilvE (NCTC12917_00111).
2) 4-Methyl-2-oxopentanoate + Enzyme N6-(lipoyl)lysine => [Dihydrolipoyllysine-residue (2-methylpropanoyl)transferase] S-(3-methylbutanoyl)dihydrolipoyllysine. 4-Methyl-2-oxopentanoate + Thiamin diphosphate <=> 3-Methyl-1-hydroxybutyl-ThPP + CO2 (R07601, EC 1.2.4.4). Catalysed by 2-oxoisovalerate dehydrogenase E1 component subunit alpha: pdhA (NCTC12917_02802); 2-oxoisovalerate dehydrogenase E1 component subunit beta: pdhB (NCTC12917_02801). Then: 3-Methyl-1-hydroxybutyl-ThPP + Enzyme N6-(lipoyl)lysine <=> [Dihydrolipoyllysine-residue (2-methylpropanoyl)transferase] S-(3-methylbutanoyl)dihydrolipoyllysine + Thiamin diphosphate (R07602, EC 1.2.4.4). Catalysed by 2-oxoisovalerate dehydrogenase E1 component subunit alpha: pdhA; 2-oxoisovalerate dehydrogenase E1 component subunit beta: pdhB.
3) [Dihydrolipoyllysine-residue (2-methylpropanoyl)transferase] S-(3-methylbutanoyl)dihydrolipoyllysine => 3-Methylbutanoyl-CoA + Enzyme N6-(dihydrolipoyl)lysine. 3-Methylbutanoyl-CoA + Enzyme N6-(dihydrolipoyl)lysine <=> CoA + [Dihydrolipoyllysine-residue (2-methylpropanoyl)transferase] S-(3-methylbutanoyl)dihydrolipoyllysine (R04097, EC 2.3.1.168). Catalysed by 2-oxoisovalerate dehydrogenase E2 component (dihydrolipoyl transacylase): pdhC (NCTC12917_02800).
4) Enzyme N6-(dihydrolipoyl)lysine => Enzyme N6-(lipoyl)lysine. Enzyme N6-(dihydrolipoyl)lysine + NAD+ <=> Enzyme N6-(lipoyl)lysine + NADH + H+ (R07618, EC 1.8.1.4). Catalysed by dihydrolipoyl dehydrogenase: lpdA (NCTC12917_03760).
5) From the product of step 3: 3-Methylbutanoyl-CoA => 3-Methylcrotonyl-CoA. 3-Methylbutanoyl-CoA + FAD <=> 3-Methylcrotonyl-CoA + FADH2 (R04095, EC 1.3.8.4). Catalysed by isovaleryl-CoA dehydrogenase: NCTC12917_01922.
6) 3-Methylcrotonyl-CoA => 3-Methylglutaconyl-CoA. ATP + 3-Methylcrotonyl-CoA + HCO3- <=> ADP + Orthophosphate + 3-Methylglutaconyl-CoA (R04138, EC 6.4.1.4). Catalysed by 3-methylcrotonyl-CoA carboxylase alpha subunit: mccA (NCTC12917_01919); 3-methylcrotonyl-CoA carboxylase beta subunit: mccB (NCTC12917_01921).
7) 3-Methylglutaconyl-CoA <=> (S)-3-Hydroxy-3-methylglutaryl-CoA. (S)-3-Hydroxy-3-methylglutaryl-CoA <=> 3-Methylglutaconyl-CoA + H2O (R02085, EC 4.2.1.18). Catalysed by methylglutaconyl-CoA hydratase: caiD_1 (NCTC12917_01920).
8) (S)-3-Hydroxy-3-methylglutaryl-CoA => Acetoacetate. (S)-3-Hydroxy-3-methylglutaryl-CoA <=> Acetyl-CoA + Acetoacetate (R01360, EC 4.1.3.4). Catalysed by hydroxymethylglutaryl-CoA lyase: yngG (NCTC12917_01918).

[Further reactions]
* 3-Methyl-2-oxobutanoic acid + Thiamin diphosphate => 2-Methyl-1-hydroxypropyl-ThPP. 3-Methyl-2-oxobutanoic acid + Thiamin diphosphate <=> 2-Methyl-1-hydroxypropyl-ThPP + CO2 (R07599, EC 1.2.4.4). Catalysed by 2-oxoisovalerate dehydrogenase E1 component subunit alpha: pdhA; 2-oxoisovalerate dehydrogenase E1 component subunit beta: pdhB.
* 2-Methyl-1-hydroxypropyl-ThPP + Enzyme N6-(lipoyl)lysine <=> [Dihydrolipoyllysine-residue (2-methylpropanoyl)transferase] S-(2-methylpropanoyl)dihydrolipoyllysine + Thiamin diphosphate (R07600, EC 1.2.4.4). Catalysed by 2-oxoisovalerate dehydrogenase E1 component subunit alpha: pdhA; 2-oxoisovalerate dehydrogenase E1 component subunit beta: pdhB.
* (S)-3-Methyl-2-oxopentanoic acid + Thiamin diphosphate => 2-Methyl-1-hydroxybutyl-ThPP. (S)-3-Methyl-2-oxopentanoic acid + Thiamin diphosphate <=> 2-Methyl-1-hydroxybutyl-ThPP + CO2 (R07603, EC 1.2.4.4). Catalysed by 2-oxoisovalerate dehydrogenase E1 component subunit alpha: pdhA; 2-oxoisovalerate dehydrogenase E1 component subunit beta: pdhB.
* Enzyme N6-(lipoyl)lysine + 2-Methyl-1-hydroxybutyl-ThPP => [Dihydrolipoyllysine-residue (2-methylpropanoyl)transferase] S-(2-methylbutanoyl)dihydrolipoyllysine + Thiamin diphosphate. 2-Methyl-1-hydroxybutyl-ThPP + Enzyme N6-(lipoyl)lysine <=> [Dihydrolipoyllysine-residue (2-methylpropanoyl)transferase] S-(2-methylbutanoyl)dihydrolipoyllysine + Thiamin diphosphate (R07604, EC 1.2.4.4). Catalysed by 2-oxoisovalerate dehydrogenase E1 component subunit alpha: pdhA; 2-oxoisovalerate dehydrogenase E1 component subunit beta: pdhB.
* [Dihydrolipoyllysine-residue (2-methylpropanoyl)transferase] S-(2-methylbutanoyl)dihydrolipoyllysine => (S)-2-Methylbutanoyl-CoA + Enzyme N6-(dihydrolipoyl)lysine. (S)-2-Methylbutanoyl-CoA + Enzyme N6-(dihydrolipoyl)lysine <=> CoA + [Dihydrolipoyllysine-residue (2-methylpropanoyl)transferase] S-(2-methylbutanoyl)dihydrolipoyllysine (R03174, EC 2.3.1.168). Catalysed by 2-oxoisovalerate dehydrogenase E2 component (dihydrolipoyl transacylase): pdhC.
* 2-Methylbut-2-enoyl-CoA => (2S,3S)-3-Hydroxy-2-methylbutanoyl-CoA. (2S,3S)-3-Hydroxy-2-methylbutanoyl-CoA <=> 2-Methylbut-2-enoyl-CoA + H2O (R04204, EC 4.2.1.17). Catalysed by 3-hydroxyacyl-CoA dehydrogenase / enoyl-CoA hydratase / 3-hydroxybutyryl-CoA epimerase: fadJ (NCTC12917_02024); 3-hydroxyacyl-CoA dehydrogenase / enoyl-CoA hydratase / 3-hydroxybutyryl-CoA epimerase / enoyl-CoA isomerase: fadB (NCTC12917_04138).
* (2S,3S)-3-Hydroxy-2-methylbutanoyl-CoA <=> 2-Methylacetoacetyl-CoA. (2S,3S)-3-Hydroxy-2-methylbutanoyl-CoA + NAD+ <=> 2-Methylacetoacetyl-CoA + NADH + H+ (R04203, EC 1.1.1.35). Catalysed by 3-hydroxyacyl-CoA dehydrogenase / enoyl-CoA hydratase / 3-hydroxybutyryl-CoA epimerase: fadJ; 3-hydroxyacyl-CoA dehydrogenase / enoyl-CoA hydratase / 3-hydroxybutyryl-CoA epimerase / enoyl-CoA isomerase: fadB.
* 2-Methylacetoacetyl-CoA => Propanoyl-CoA + Acetyl-CoA. Propanoyl-CoA + Acetyl-CoA <=> CoA + 2-Methylacetoacetyl-CoA (R00927, EC 2.3.1.16). Catalysed by acetyl-CoA acyltransferase: fadI (NCTC12917_02023), fadA (NCTC12917_04139).
* Acetyl-CoA <=> Acetoacetyl-CoA. 2 Acetyl-CoA <=> CoA + Acetoacetyl-CoA (R00238, EC 2.3.1.16, 2.3.1.9). Catalysed by acetyl-CoA C-acetyltransferase: atoB (NCTC12917_02010); acetyl-CoA acyltransferase: fadI, fadA.
* [Dihydrolipoyllysine-residue (2-methylpropanoyl)transferase] S-(2-methylpropanoyl)dihydrolipoyllysine => 2-Methylpropanoyl-CoA + Enzyme N6-(dihydrolipoyl)lysine. 2-Methylpropanoyl-CoA + Enzyme N6-(dihydrolipoyl)lysine <=> CoA + [Dihydrolipoyllysine-residue (2-methylpropanoyl)transferase] S-(2-methylpropanoyl)dihydrolipoyllysine (R02662, EC 2.3.1.168). Catalysed by 2-oxoisovalerate dehydrogenase E2 component (dihydrolipoyl transacylase): pdhC.
* 2-Methylprop-2-enoyl-CoA => (S)-3-Hydroxyisobutyryl-CoA. 2-Methylprop-2-enoyl-CoA + H2O <=> (S)-3-Hydroxyisobutyryl-CoA (R04224, EC 4.2.1.17). Catalysed by 3-hydroxyacyl-CoA dehydrogenase / enoyl-CoA hydratase / 3-hydroxybutyryl-CoA epimerase: fadJ; 3-hydroxyacyl-CoA dehydrogenase / enoyl-CoA hydratase / 3-hydroxybutyryl-CoA epimerase / enoyl-CoA isomerase: fadB.
* (S)-3-Hydroxyisobutyrate <=> (S)-Methylmalonate semialdehyde. (S)-3-Hydroxyisobutyrate + NAD+ <=> (S)-Methylmalonate semialdehyde + NADH + H+ (R05066, EC 1.1.1.31). Catalysed by 3-hydroxyisobutyrate dehydrogenase: mmsB (NCTC12917_01927).
* 3-Methylcrotonyl-CoA <=> 3-Hydroxyisovaleryl-CoA. 3-Hydroxyisovaleryl-CoA <=> 3-Methylcrotonyl-CoA + H2O (R04137, EC 4.2.1.17). Catalysed by 3-hydroxyacyl-CoA dehydrogenase / enoyl-CoA hydratase / 3-hydroxybutyryl-CoA epimerase: fadJ; 3-hydroxyacyl-CoA dehydrogenase / enoyl-CoA hydratase / 3-hydroxybutyryl-CoA epimerase / enoyl-CoA isomerase: fadB.
* Acetoacetate <=> Acetoacetyl-CoA. Succinyl-CoA + Acetoacetate <=> Succinate + Acetoacetyl-CoA (R00410, EC 2.8.3.5). Catalysed by 3-oxoacid CoA-transferase subunit A: scoA (NCTC12917_02488); 3-oxoacid CoA-transferase subunit B: scoB (NCTC12917_02487).
* Acetoacetate => Acetoacetyl-CoA. ATP + Acetoacetate + CoA <=> AMP + Diphosphate + Acetoacetyl-CoA (R01357, EC 6.2.1.16). Catalysed by acetoacetyl-CoA synthetase: acsA_2 (NCTC12917_04137).
* L-Valine <=> 3-Methyl-2-oxobutanoic acid. L-Valine + 2-Oxoglutarate <=> 3-Methyl-2-oxobutanoic acid + L-Glutamate (R01214, EC 2.6.1.42). Catalysed by branched-chain amino acid aminotransferase: ilvE.
* 2-Methyl-3-oxopropanoate => Propanoyl-CoA. 2-Methyl-3-oxopropanoate + CoA + NAD+ <=> Propanoyl-CoA + CO2 + NADH + H+ (R00922, EC 1.2.1.27). Catalysed by malonate-semialdehyde dehydrogenase (acetylating) / methylmalonate-semialdehyde dehydrogenase: mmsA-2 (NCTC12917_01923), mmsA-1 (NCTC12917_04087).
* L-Isoleucine <=> (S)-3-Methyl-2-oxopentanoic acid. L-Isoleucine + 2-Oxoglutarate <=> (S)-3-Methyl-2-oxopentanoic acid + L-Glutamate (R02199, EC 2.6.1.42). Catalysed by branched-chain amino acid aminotransferase: ilvE.
* L-3-Aminoisobutanoate <=> (S)-Methylmalonate semialdehyde. L-Alanine + (S)-Methylmalonate semialdehyde <=> Pyruvate + L-3-Aminoisobutanoate (R04187, EC 2.6.1.18). Catalysed by beta-alanine--pyruvate transaminase: NCTC12917_04088.
* L-3-Aminoisobutanoate <=> (S)-Methylmalonate semialdehyde. L-3-Aminoisobutanoate + 2-Oxoglutarate <=> (S)-Methylmalonate semialdehyde + L-Glutamate (R04188, EC 2.6.1.22). Catalysed by 4-aminobutyrate aminotransferase / (S)-3-amino-2-methylpropionate transaminase / 5-aminovalerate transaminase: gabT (NCTC12917_03062).

[Modules complete in this genome]
* Leucine degradation, leucine => acetoacetate + acetyl-CoA (M00036)
